Bradi1g20586 targets
Brachypodium distachyon, PlantRegMap

Method: promoter scan with the factor's binding motif, no further support

Genes with the motif in their promoter (772):
Bradi2g58380, Bradi4g20890, Bradi1g16960, Bradi3g40400, Bradi3g44330, Bradi1g28200, Bradi2g04317, Bradi3g06843, Bradi1g49180, Bradi2g60400, Bradi1g51680, Bradi1g32530, Bradi3g20640, Bradi3g52941, Bradi3g54409, Bradi2g31715, Bradi1g64391, Bradi1g33810, Bradi2g58146, Bradi2g01180, Bradi3g30106, Bradi2g42613, Bradi4g29140, Bradi4g29796, Bradi5g13208,
Bradi2g41400, Bradi2g22825, Bradi2g50500, Bradi4g14795, Bradi4g23855, Bradi1g34940, Bradi2g26397, Bradi3g46316, Bradi5g20876, Bradi3g46480, Bradi1g75770, Bradi1g46616, Bradi1g75040, Bradi41430s00100, Bradi3g45113, Bradi3g29104, Bradi1g35890, Bradi1g69917, Bradi3g07602, Bradi1g66900, Bradi3g56780, Bradi2g37010, Bradi2g19997, Bradi2g35350, Bradi3g40240,
Bradi4g01260, Bradi4g07527, Bradi3g46030, Bradi3g49900, Bradi1g18140, Bradi4g30320, Bradi5g06647, Bradi1g53750, Bradi1g28291, Bradi5g16513, Bradi2g17493, Bradi1g62100, Bradi4g42997, Bradi5g08372, Bradi3g17200, Bradi1g73710, Bradi4g24425, Bradi1g68914, Bradi5g09170, Bradi3g38714, Bradi2g10710, Bradi1g30430, Bradi3g35535, Bradi4g36750, Bradi4g09815,
Bradi1g65120, Bradi1g06570, Bradi3g44496, Bradi1g08340, Bradi2g50900, Bradi1g31270, Bradi1g56790, Bradi2g37587, Bradi2g34580, Bradi3g36693, Bradi2g42450, Bradi1g18400, Bradi5g05700, Bradi4g21986, Bradi2g12590, Bradi2g09940, Bradi2g01882, Bradi5g08550, Bradi4g36327, Bradi1g29980, Bradi1g45710, Bradi2g44440, Bradi1g32170, Bradi2g00270, Bradi4g22420,
Bradi3g21287, Bradi2g62150, Bradi4g39227, Bradi4g29326, Bradi3g12350, Bradi2g25879, Bradi4g37910, Bradi1g78446, Bradi3g39980, Bradi2g03567, Bradi4g32010, Bradi4g42570, Bradi3g19545, Bradi3g48042, Bradi1g36190, Bradi5g10990, Bradi1g56725, Bradi1g10017, Bradi4g10804, Bradi2g28480, Bradi5g22907, Bradi1g14740, Bradi3g35618, Bradi1g06890, Bradi5g17057,
Bradi3g13980, Bradi2g19270, Bradi3g10370, Bradi1g64950, Bradi1g09290, Bradi5g14600, Bradi3g17302, Bradi1g22781, Bradi2g14375, Bradi3g42710, Bradi3g25790, Bradi1g05270, Bradi2g56267, Bradi1g16880, Bradi2g46700, Bradi3g03690, Bradi4g30280, Bradi1g47360, Bradi1g64649, Bradi2g14160, Bradi3g11024, Bradi2g36521, Bradi2g44851, Bradi2g59720, Bradi1g51466,
Bradi1g56890, Bradi5g24683, Bradi1g06980, Bradi1g32287, Bradi1g50045, Bradi2g51276, Bradi4g26140, Bradi5g04070, Bradi4g44480, Bradi1g11530, Bradi2g02340, Bradi2g58470, Bradi1g31656, Bradi1g44070, Bradi3g16427, Bradi3g21220, Bradi2g31735, Bradi3g11028, Bradi4g31880, Bradi3g37940, Bradi3g47261, Bradi5g01310, Bradi1g64813, Bradi2g60251, Bradi1g15703,
Bradi1g12260, Bradi1g62945, Bradi3g40370, Bradi1g59730, Bradi3g43160, Bradi4g19470, Bradi1g07797, Bradi2g06290, Bradi5g15520, Bradi4g41890, Bradi3g28362, Bradi2g17216, Bradi5g17145, Bradi2g38726, Bradi3g17346, Bradi3g21505, Bradi2g35334, Bradi2g04590, Bradi2g31803, Bradi3g36950, Bradi1g35930, Bradi1g38660, Bradi5g18350, Bradi4g43900, Bradi1g03030,
Bradi3g59430, Bradi2g41660, Bradi3g35347, Bradi4g02647, Bradi3g42700, Bradi2g60426, Bradi1g07630, Bradi1g49090, Bradi3g35050, Bradi1g00222, Bradi1g49020, Bradi1g49997, Bradi1g04397, Bradi1g12852, Bradi2g25250, Bradi2g09510, Bradi5g14070, Bradi3g04061, Bradi4g41942, Bradi4g10320, Bradi1g47000, Bradi1g48965, Bradi4g01049, Bradi3g07242, Bradi4g06450,
Bradi2g10865, Bradi3g32583, Bradi1g31000, Bradi2g04266, Bradi1g45737, Bradi3g13640, Bradi3g25664, Bradi4g31342, Bradi3g59070, Bradi2g51274, Bradi2g23136, Bradi1g44865, Bradi2g51270, Bradi5g24686, Bradi3g08680, Bradi2g02980, Bradi4g07520, Bradi3g49467, Bradi3g27090, Bradi3g47110, Bradi1g31430, Bradi4g16640, Bradi1g68340, Bradi3g42877, Bradi3g50980,
Bradi4g05976, Bradi5g10662, Bradi4g11294, Bradi1g60554, Bradi4g21811, Bradi3g14470, Bradi1g35680, Bradi1g28130, Bradi1g62640, Bradi1g50010, Bradi5g13034, Bradi5g16516, Bradi1g63940, Bradi4g38060, Bradi1g17524, Bradi1g29022, Bradi3g44760, Bradi2g59360, Bradi1g64300, Bradi3g30430, Bradi3g12585, Bradi3g23295, Bradi4g17060, Bradi5g25987, Bradi3g05181,
Bradi3g35560, Bradi1g35710, Bradi5g00550, Bradi5g05162, Bradi2g34495, Bradi1g02840, Bradi4g09230, Bradi5g19210, Bradi1g75601, Bradi4g42817, Bradi5g25240, Bradi2g31276, Bradi5g22790, Bradi4g35490, Bradi1g42320, Bradi4g02877, Bradi2g57150, Bradi1g27710, Bradi3g50000, Bradi2g42690, Bradi4g03130, Bradi2g00320, Bradi3g10200, Bradi3g56740, Bradi4g44040,
Bradi1g06222, Bradi2g18440, Bradi2g49743, Bradi1g76170, Bradi4g20660, Bradi2g22310, Bradi1g55962, Bradi2g06990, Bradi4g34400, Bradi3g32580, Bradi2g13051, Bradi1g36242, Bradi1g51817, Bradi3g03680, Bradi2g33610, Bradi1g63980, Bradi1g33380, Bradi5g22175, Bradi4g29320, Bradi1g56735, Bradi4g36330, Bradi2g39067, Bradi4g14530, Bradi4g27240, Bradi2g02210,
Bradi1g21968, Bradi2g35100, Bradi3g39360, Bradi3g33570, Bradi3g53820, Bradi4g10500, Bradi4g14584, Bradi2g35243, Bradi5g13537, Bradi3g56421, Bradi5g11962, Bradi2g43084, Bradi3g20620, Bradi3g49600, Bradi3g30647, Bradi4g26655, Bradi1g11890, Bradi5g27414, Bradi1g30310, Bradi1g04410, Bradi4g37917, Bradi1g48530, Bradi2g26576, Bradi1g24325, Bradi5g25710,
Bradi3g06912, Bradi2g38991, Bradi4g02430, Bradi3g51781, Bradi3g03780, Bradi1g37370, Bradi1g45050, Bradi4g30437, Bradi3g17750, Bradi3g16920, Bradi1g60890, Bradi1g46415, Bradi2g35700, Bradi4g21641, Bradi1g22060, Bradi3g27570, Bradi2g61430, Bradi1g51465, Bradi3g15490, Bradi1g54663, Bradi1g68600, Bradi2g07510, Bradi1g01670, Bradi2g04010, Bradi4g31350,
Bradi3g18025, Bradi1g61110, Bradi3g52740, Bradi4g25860, Bradi2g22886, Bradi1g47320, Bradi3g38342, Bradi1g27940, Bradi5g08853, Bradi1g43940, Bradi5g09390, Bradi1g04561, Bradi1g29800, Bradi4g43327, Bradi2g04410, Bradi1g04550, Bradi4g40740, Bradi1g54931, Bradi2g23628, Bradi3g46800, Bradi3g13940, Bradi4g36780, Bradi1g05122, Bradi3g19582, Bradi2g44510,
Bradi1g45886, Bradi1g20260, Bradi4g40280, Bradi1g06821, Bradi1g44090, Bradi3g38003, Bradi1g71390, Bradi4g37430, Bradi1g11805, Bradi3g09532, Bradi5g00560, Bradi5g24060, Bradi1g29710, Bradi4g37690, Bradi1g73870, Bradi2g44852, Bradi1g30850, Bradi5g03062, Bradi2g02220, Bradi1g05700, Bradi1g03350, Bradi5g13960, Bradi4g34970, Bradi1g48970, Bradi2g61640,
Bradi4g06665, Bradi4g09016, Bradi4g37195, Bradi4g31198, Bradi4g24431, Bradi2g41580, Bradi5g24902, Bradi1g20330, Bradi5g15500, Bradi3g06040, Bradi4g17230, Bradi3g29500, Bradi3g27210, Bradi1g33801, Bradi1g21907, Bradi1g64395, Bradi2g02623, Bradi1g72449, Bradi3g47610, Bradi2g49620, Bradi1g28447, Bradi2g20517, Bradi2g54222, Bradi1g69230, Bradi1g20580,
Bradi2g53027, Bradi2g04622, Bradi2g44600, Bradi1g01310, Bradi1g16500, Bradi1g08865, Bradi1g14020, Bradi5g00690, Bradi1g22750, Bradi3g50180, Bradi1g05020, Bradi4g29284, Bradi1g32732, Bradi4g37900, Bradi1g52000, Bradi2g09253, Bradi4g04344, Bradi1g67975, Bradi1g06640, Bradi3g09520, Bradi4g10101, Bradi2g59070, Bradi3g06770, Bradi3g47537, Bradi3g29535,
Bradi3g24450, Bradi4g17160, Bradi2g14790, Bradi3g12925, Bradi4g28883, Bradi1g41830, Bradi2g25640, Bradi4g24950, Bradi1g72310, Bradi1g49300, Bradi2g27710, Bradi2g14365, Bradi1g03440, Bradi4g04280, Bradi2g25413, Bradi2g24160, Bradi2g07190, Bradi1g56120, Bradi3g21468, Bradi1g68255, Bradi1g70280, Bradi2g04780, Bradi2g08820, Bradi4g09843, Bradi4g05095,
Bradi2g51280, Bradi4g36730, Bradi1g07770, Bradi4g30485, Bradi2g05060, Bradi1g58954, Bradi1g54493, Bradi1g77850, Bradi5g14640, Bradi1g06887, Bradi1g04900, Bradi2g46450, Bradi2g33136, Bradi3g12920, Bradi1g47490, Bradi4g16050, Bradi2g60940, Bradi3g36290, Bradi4g05680, Bradi5g14137, Bradi2g56750, Bradi2g15340, Bradi2g00245, Bradi4g14495, Bradi4g45531,
Bradi1g44480, Bradi1g51290, Bradi1g43085, Bradi2g00262, Bradi3g43750, Bradi4g43290, Bradi4g02400, Bradi1g43120, Bradi3g03710, Bradi2g62010, Bradi3g04395, Bradi5g00673, Bradi4g41040, Bradi1g76920, Bradi2g26845, Bradi4g36761, Bradi1g73013, Bradi1g69690, Bradi1g28490, Bradi1g45647, Bradi2g37360, Bradi3g08655, Bradi3g17260, Bradi4g09817, Bradi3g13291,
Bradi2g05832, Bradi2g42926, Bradi2g26240, Bradi5g23890, Bradi1g23762, Bradi1g54553, Bradi1g56546, Bradi4g32776, Bradi1g49560, Bradi3g35805, Bradi1g14400, Bradi3g53210, Bradi2g47501, Bradi1g45230, Bradi3g59577, Bradi1g13200, Bradi2g46440, Bradi5g08840, Bradi3g55905, Bradi3g00690, Bradi4g43510, Bradi2g24002, Bradi2g14492, Bradi2g19240, Bradi2g54540,
Bradi1g34838, Bradi2g00240, Bradi4g40130, Bradi1g73030, Bradi1g70710, Bradi4g16136, Bradi5g08092, Bradi2g31740, Bradi2g19070, Bradi4g30096, Bradi4g11930, Bradi3g22920, Bradi1g46252, Bradi1g62900, Bradi3g22081, Bradi4g06670, Bradi2g48120, Bradi3g47720, Bradi1g35477, Bradi2g14520, Bradi2g47200, Bradi1g45020, Bradi3g19100, Bradi3g28784, Bradi4g44675,
Bradi2g42190, Bradi5g21620, Bradi1g05062, Bradi2g34130, Bradi4g32440, Bradi1g31146, Bradi1g04679, Bradi3g20560, Bradi1g16051, Bradi2g49700, Bradi1g32300, Bradi3g44810, Bradi1g27090, Bradi1g35100, Bradi4g35720, Bradi3g29170, Bradi3g15050, Bradi5g17680, Bradi1g19800, Bradi4g02760, Bradi3g57445, Bradi2g45050, Bradi3g01116, Bradi3g29620, Bradi1g01660,
Bradi2g03990, Bradi1g21130, Bradi4g12901, Bradi1g69935, Bradi2g00750, Bradi4g27470, Bradi1g53800, Bradi4g29878, Bradi2g24203, Bradi2g31670, Bradi2g26287, Bradi3g36542, Bradi1g28300, Bradi5g21336, Bradi2g57107, Bradi3g54380, Bradi3g13590, Bradi2g35780, Bradi3g09690, Bradi1g30820, Bradi4g20580, Bradi5g13440, Bradi4g29930, Bradi5g22580, Bradi2g00772,
Bradi1g23675, Bradi1g14150, Bradi4g02410, Bradi1g56730, Bradi4g19457, Bradi4g39110, Bradi1g41930, Bradi3g50166, Bradi1g01610, Bradi5g14590, Bradi1g78440, Bradi1g13270, Bradi3g16290, Bradi1g05290, Bradi4g10343, Bradi5g18170, Bradi5g19142, Bradi2g22880, Bradi1g65451, Bradi4g11157, Bradi1g00666, Bradi3g60720, Bradi2g60530, Bradi2g60395, Bradi1g37030,
Bradi4g09478, Bradi1g30080, Bradi4g07750, Bradi4g16020, Bradi2g35215, Bradi3g54807, Bradi4g42280, Bradi1g69090, Bradi2g51596, Bradi3g15430, Bradi3g54259, Bradi1g58102, Bradi2g02503, Bradi2g19900, Bradi1g74109, Bradi4g29820, Bradi1g76610, Bradi1g72727, Bradi4g41400, Bradi3g19477, Bradi4g12260, Bradi4g17410, Bradi4g24750, Bradi2g19640, Bradi1g13840,
Bradi3g60190, Bradi5g15860, Bradi5g26100, Bradi1g29970, Bradi3g08770, Bradi1g58706, Bradi1g25640, Bradi2g26010, Bradi4g20011, Bradi4g14582, Bradi2g45670, Bradi3g29990, Bradi2g50740, Bradi5g19100, Bradi3g18312, Bradi4g16446, Bradi3g18762, Bradi3g41600, Bradi5g22205, Bradi2g14750, Bradi1g61610, Bradi4g10655, Bradi3g05150, Bradi2g42160, Bradi1g06650,
Bradi1g20240, Bradi3g53730, Bradi5g27421, Bradi4g20650, Bradi2g43480, Bradi3g19042, Bradi2g20680, Bradi2g25800, Bradi3g57013, Bradi2g37690, Bradi2g12710, Bradi3g50868, Bradi1g04630, Bradi5g00847, Bradi1g09600, Bradi3g55900, Bradi3g38600, Bradi1g76840, Bradi3g28836, Bradi4g33907, Bradi1g09280, Bradi1g60237, Bradi3g39270, Bradi4g08273, Bradi4g09656,
Bradi3g42760, Bradi2g21193, Bradi2g39700, Bradi4g33770, Bradi5g14736, Bradi3g05890, Bradi1g58704, Bradi1g60030, Bradi4g20817, Bradi1g11010, Bradi1g12853, Bradi3g28834, Bradi4g27370, Bradi3g09660, Bradi2g59080, Bradi4g42440, Bradi3g37967, Bradi4g38720, Bradi5g13272, Bradi4g33121, Bradi2g35510, Bradi4g06730
